Organism: Fonsecaea pedrosoi CBS 271.37. Proteins placed by automatic annotation (unreviewed entries).

Sub-pathway: L-tryptophan from chorismate
Step 4 of 5: indole-3-glycerol-phosphate synthase (EC 4.1.1.48); phosphoribosylanthranilate isomerase (EC 5.3.1.24); anthranilate synthase (EC 4.1.3.27). Genes: Z517_05805 (A0A0D2GEH8)
  1-(2-carboxyphenylamino)-1-deoxy-D-ribulose 5-phosphate + H(+) = (1S,2R)-1-C-(indol-3-yl)glycerol 3-phosphate + CO2 + H2O [RHEA:23476]
  N-(5-phospho-beta-D-ribosyl)anthranilate = 1-(2-carboxyphenylamino)-1-deoxy-D-ribulose 5-phosphate [RHEA:21540]
  chorismate + L-glutamine = anthranilate + pyruvate + L-glutamate + H(+) [RHEA:21732]
Step 5 of 5: tryptophan synthase (EC 4.2.1.20). Genes: Z517_07968 (A0A0D2GHS8)
  (1S,2R)-1-C-(indol-3-yl)glycerol 3-phosphate + L-serine = D-glyceraldehyde 3-phosphate + L-tryptophan + H2O [RHEA:10532]

Not placed at a step:
Other members. Genes: Z517_08726 (A0A0D2EXH1)

Pathway: L-tryptophan biosynthesis (amino-acid biosynthesis) in Fonsecaea pedrosoi CBS 271.37.
